CRISPR-Cas system in Skermania piniformis DSM 43998

Genome GCF_019285775.1 (Actinomycetota); 11 of 46 orthologous groups present.

- Cas3, CRISPR-Cas type I system-associated endonuclease/helicase Cas3 (COG1203): KV203_RS19160 (WP_066473436.1, 970 aa)
- Csm3, CRISPR-Cas system type III CSM-effector complex subunit Csm3, RAMP superfamily Cas7 group (COG1337): KV203_RS03605 (WP_066466669.1, 518 aa)
- Cas2, CRISPR/Cas system-associated endoribonuclease Cas2 (COG1343): KV203_RS02620 (WP_066466825.1, 95 aa), KV203_RS03580 (WP_066466673.1, 94 aa)
- Cas10, CRISPR/Cas system-associated protein Cas10, large subunit of type III CRISPR-Cas systems, contains HD superfamily nuclease domain (COG1353): KV203_RS03595 (WP_066466671.1, 556 aa)
- Cas4, CRISPR/Cas system-associated exonuclease Cas4, RecB family (COG1468): KV203_RS02615 (WP_066466826.1, 555 aa)
- Cas1, CRISPR-Cas system-associated integrase Cas1 (COG1518): KV203_RS02615 (WP_066466826.1, 555 aa), KV203_RS03585 (WP_066466672.1, 631 aa)
- Cas6a, CRISPR/Cas system endoribonuclease Cas6, RAMP superfamily (COG5551): KV203_RS03630 (WP_066466664.1, 241 aa), KV203_RS18430 (WP_169797492.1, 313 aa)
- Cas8g1, CRISPR-Cas system type I-G effector complex large subunit Cas8g1 (COG5944): KV203_RS19155 (WP_066473438.1, 310 aa)
- Csb1gr7, CRISPR-Cas system type I-G effector complex subunit Csb1, RAMP superfamily Cas7 group (COG5945): KV203_RS19170 (WP_066473426.1, 411 aa)
- Csb5gr5, CRISPR-Cas system type I-G effector complex subunit Csb5, RAMP superfamily Cas5 group (COG5946): KV203_RS19165 (WP_169797537.1, 567 aa)
- Csx10gr5, CRISPR-Cas system type II-D effector complex subunit Csx10, RAMP superfamily Cas5 group (COG5950): KV203_RS03600 (WP_066466670.1, 760 aa)
Not found in this genome: Csm5 (COG1332), Cmr4 (COG1336), Cmr1 (COG1367), Csm2 (COG1421), Csx1 (COG1517), Csm4 (COG1567), Cas6 (COG1583), Cmr6 (COG1604), Cas5 (COG1688), Cmr3 (COG1769), Cas7 (COG1857), Cas3 (COG2254), Cmr5 (COG3337), Csa3 (COG3415), Cas9 (COG3513), Cas7 (COG3649), Csm6 (COG4006), Cas4 (COG4343), Cas10d (COG5930), Cas12a (COG5931), Cas3f (COG5932), Cas5f (COG5933), Cas6e (COG5934), Cas6f (COG5935), Cas7f (COG5936), Cas8a4 (COG5937), Cas8b1 (COG5938), Cas8b2 (COG5939), Cas8b3 (COG5940), Cas8c (COG5941), Cas8e (COG5942), Cas8f (COG5943), Csc1gr5 (COG5947), Csc2gr7 (COG5948), Cse2gr11 (COG5949)
